Regulon: orange1.1g023169m.g targets (part 1 of 2)
Species: Citrus sinensis
Database: PlantRegMap
Method: promoter scan with the factor's binding motif, no further support

Genes with the motif in their promoter (1543):
orange1.1g000046m.g, orange1.1g000053m.g, orange1.1g000057m.g, orange1.1g000103m.g, orange1.1g000115m.g, orange1.1g000170m.g, orange1.1g000194m.g, orange1.1g000235m.g, orange1.1g000241m.g, orange1.1g000304m.g, orange1.1g000306m.g, orange1.1g000487m.g, orange1.1g000537m.g, orange1.1g000594m.g, orange1.1g000645m.g, orange1.1g000686m.g, orange1.1g000692m.g, orange1.1g000719m.g, orange1.1g000739m.g, orange1.1g000758m.g, orange1.1g000789m.g, orange1.1g000817m.g, orange1.1g000824m.g, orange1.1g000831m.g, orange1.1g000840m.g,
orange1.1g000906m.g, orange1.1g001013m.g, orange1.1g001034m.g, orange1.1g001061m.g, orange1.1g001070m.g, orange1.1g001092m.g, orange1.1g001111m.g, orange1.1g001118m.g, orange1.1g001236m.g, orange1.1g001249m.g, orange1.1g001264m.g, orange1.1g001349m.g, orange1.1g001374m.g, orange1.1g001390m.g, orange1.1g001522m.g, orange1.1g001572m.g, orange1.1g001615m.g, orange1.1g001616m.g, orange1.1g001663m.g, orange1.1g001778m.g, orange1.1g001820m.g, orange1.1g001895m.g, orange1.1g001911m.g, orange1.1g002019m.g, orange1.1g002095m.g,
orange1.1g002110m.g, orange1.1g002128m.g, orange1.1g002135m.g, orange1.1g002139m.g, orange1.1g002147m.g, orange1.1g002204m.g, orange1.1g002207m.g, orange1.1g002208m.g, orange1.1g002213m.g, orange1.1g002346m.g, orange1.1g002378m.g, orange1.1g002424m.g, orange1.1g002470m.g, orange1.1g002512m.g, orange1.1g002517m.g, orange1.1g002551m.g, orange1.1g002636m.g, orange1.1g002677m.g, orange1.1g002728m.g, orange1.1g002744m.g, orange1.1g002745m.g, orange1.1g002770m.g, orange1.1g002772m.g, orange1.1g002782m.g, orange1.1g002853m.g,
orange1.1g002895m.g, orange1.1g002923m.g, orange1.1g003041m.g, orange1.1g003061m.g, orange1.1g003088m.g, orange1.1g003094m.g, orange1.1g003100m.g, orange1.1g003258m.g, orange1.1g003266m.g, orange1.1g003284m.g, orange1.1g003295m.g, orange1.1g003296m.g, orange1.1g003458m.g, orange1.1g003612m.g, orange1.1g003622m.g, orange1.1g003654m.g, orange1.1g003664m.g, orange1.1g003719m.g, orange1.1g003720m.g, orange1.1g003738m.g, orange1.1g003814m.g, orange1.1g003818m.g, orange1.1g003846m.g, orange1.1g003965m.g, orange1.1g003973m.g,
orange1.1g004089m.g, orange1.1g004111m.g, orange1.1g004145m.g, orange1.1g004163m.g, orange1.1g004261m.g, orange1.1g004279m.g, orange1.1g004403m.g, orange1.1g004410m.g, orange1.1g004469m.g, orange1.1g004476m.g, orange1.1g004502m.g, orange1.1g004560m.g, orange1.1g004613m.g, orange1.1g004625m.g, orange1.1g004684m.g, orange1.1g004839m.g, orange1.1g004862m.g, orange1.1g004869m.g, orange1.1g004959m.g, orange1.1g005076m.g, orange1.1g005084m.g, orange1.1g005105m.g, orange1.1g005111m.g, orange1.1g005158m.g, orange1.1g005174m.g,
orange1.1g005209m.g, orange1.1g005236m.g, orange1.1g005243m.g, orange1.1g005318m.g, orange1.1g005325m.g, orange1.1g005338m.g, orange1.1g005381m.g, orange1.1g005398m.g, orange1.1g005460m.g, orange1.1g005499m.g, orange1.1g005534m.g, orange1.1g005584m.g, orange1.1g005655m.g, orange1.1g005700m.g, orange1.1g005706m.g, orange1.1g005708m.g, orange1.1g005716m.g, orange1.1g005730m.g, orange1.1g005770m.g, orange1.1g005807m.g, orange1.1g005858m.g, orange1.1g005861m.g, orange1.1g005908m.g, orange1.1g005927m.g, orange1.1g005936m.g,
orange1.1g005968m.g, orange1.1g005982m.g, orange1.1g005999m.g, orange1.1g006000m.g, orange1.1g006068m.g, orange1.1g006165m.g, orange1.1g006196m.g, orange1.1g006212m.g, orange1.1g006214m.g, orange1.1g006250m.g, orange1.1g006294m.g, orange1.1g006333m.g, orange1.1g006405m.g, orange1.1g006555m.g, orange1.1g006592m.g, orange1.1g006641m.g, orange1.1g006717m.g, orange1.1g006750m.g, orange1.1g006757m.g, orange1.1g006765m.g, orange1.1g006769m.g, orange1.1g006789m.g, orange1.1g006853m.g, orange1.1g006908m.g, orange1.1g006969m.g,
orange1.1g007084m.g, orange1.1g007271m.g, orange1.1g007321m.g, orange1.1g007383m.g, orange1.1g007398m.g, orange1.1g007411m.g, orange1.1g007473m.g, orange1.1g007507m.g, orange1.1g007517m.g, orange1.1g007518m.g, orange1.1g007558m.g, orange1.1g007569m.g, orange1.1g007574m.g, orange1.1g007583m.g, orange1.1g007699m.g, orange1.1g007775m.g, orange1.1g007897m.g, orange1.1g007956m.g, orange1.1g007975m.g, orange1.1g007976m.g, orange1.1g007982m.g, orange1.1g008090m.g, orange1.1g008129m.g, orange1.1g008131m.g, orange1.1g008223m.g,
orange1.1g008248m.g, orange1.1g008249m.g, orange1.1g008287m.g, orange1.1g008305m.g, orange1.1g008340m.g, orange1.1g008401m.g, orange1.1g008431m.g, orange1.1g008468m.g, orange1.1g008521m.g, orange1.1g008544m.g, orange1.1g008550m.g, orange1.1g008580m.g, orange1.1g008595m.g, orange1.1g008599m.g, orange1.1g008630m.g, orange1.1g008668m.g, orange1.1g008728m.g, orange1.1g008749m.g, orange1.1g008778m.g, orange1.1g008789m.g, orange1.1g008827m.g, orange1.1g008832m.g, orange1.1g008842m.g, orange1.1g008849m.g, orange1.1g008882m.g,
orange1.1g008942m.g, orange1.1g008954m.g, orange1.1g008975m.g, orange1.1g008992m.g, orange1.1g009232m.g, orange1.1g009342m.g, orange1.1g009379m.g, orange1.1g009385m.g, orange1.1g009432m.g, orange1.1g009663m.g, orange1.1g009728m.g, orange1.1g009847m.g, orange1.1g009850m.g, orange1.1g009872m.g, orange1.1g009960m.g, orange1.1g009986m.g, orange1.1g010051m.g, orange1.1g010091m.g, orange1.1g010092m.g, orange1.1g010101m.g, orange1.1g010127m.g, orange1.1g010185m.g, orange1.1g010193m.g, orange1.1g010204m.g, orange1.1g010224m.g,
orange1.1g010304m.g, orange1.1g010403m.g, orange1.1g010421m.g, orange1.1g010427m.g, orange1.1g010440m.g, orange1.1g010456m.g, orange1.1g010458m.g, orange1.1g010461m.g, orange1.1g010472m.g, orange1.1g010577m.g, orange1.1g010589m.g, orange1.1g010609m.g, orange1.1g010625m.g, orange1.1g010639m.g, orange1.1g010640m.g, orange1.1g010741m.g, orange1.1g010855m.g, orange1.1g010906m.g, orange1.1g010908m.g, orange1.1g010950m.g, orange1.1g010984m.g, orange1.1g011066m.g, orange1.1g011077m.g, orange1.1g011093m.g, orange1.1g011156m.g,
orange1.1g011176m.g, orange1.1g011199m.g, orange1.1g011201m.g, orange1.1g011260m.g, orange1.1g011268m.g, orange1.1g011285m.g, orange1.1g011296m.g, orange1.1g011345m.g, orange1.1g011407m.g, orange1.1g011452m.g, orange1.1g011458m.g, orange1.1g011481m.g, orange1.1g011544m.g, orange1.1g011565m.g, orange1.1g011608m.g, orange1.1g011622m.g, orange1.1g011766m.g, orange1.1g011805m.g, orange1.1g011848m.g, orange1.1g011991m.g, orange1.1g012077m.g, orange1.1g012126m.g, orange1.1g012147m.g, orange1.1g012200m.g, orange1.1g012239m.g,
orange1.1g012292m.g, orange1.1g012400m.g, orange1.1g012466m.g, orange1.1g012511m.g, orange1.1g012540m.g, orange1.1g012603m.g, orange1.1g012605m.g, orange1.1g012629m.g, orange1.1g012655m.g, orange1.1g012730m.g, orange1.1g012755m.g, orange1.1g012762m.g, orange1.1g013005m.g, orange1.1g013062m.g, orange1.1g013063m.g, orange1.1g013143m.g, orange1.1g013274m.g, orange1.1g013280m.g, orange1.1g013303m.g, orange1.1g013319m.g, orange1.1g013346m.g, orange1.1g013463m.g, orange1.1g013587m.g, orange1.1g013595m.g, orange1.1g013626m.g,
orange1.1g013629m.g, orange1.1g013640m.g, orange1.1g013641m.g, orange1.1g013697m.g, orange1.1g013727m.g, orange1.1g013790m.g, orange1.1g013798m.g, orange1.1g013813m.g, orange1.1g013841m.g, orange1.1g013862m.g, orange1.1g013866m.g, orange1.1g013888m.g, orange1.1g013928m.g, orange1.1g013957m.g, orange1.1g014056m.g, orange1.1g014092m.g, orange1.1g014104m.g, orange1.1g014118m.g, orange1.1g014318m.g, orange1.1g014366m.g, orange1.1g014368m.g, orange1.1g014371m.g, orange1.1g014471m.g, orange1.1g014496m.g, orange1.1g014516m.g,
orange1.1g014642m.g, orange1.1g014751m.g, orange1.1g014781m.g, orange1.1g014792m.g, orange1.1g014829m.g, orange1.1g014891m.g, orange1.1g014901m.g, orange1.1g014904m.g, orange1.1g014928m.g, orange1.1g014956m.g, orange1.1g014982m.g, orange1.1g015133m.g, orange1.1g015239m.g, orange1.1g015328m.g, orange1.1g015333m.g, orange1.1g015356m.g, orange1.1g015416m.g, orange1.1g015440m.g, orange1.1g015442m.g, orange1.1g015454m.g, orange1.1g015456m.g, orange1.1g015500m.g, orange1.1g015513m.g, orange1.1g015547m.g, orange1.1g015582m.g,
orange1.1g015616m.g, orange1.1g015627m.g, orange1.1g015646m.g, orange1.1g015673m.g, orange1.1g015757m.g, orange1.1g015772m.g, orange1.1g015813m.g, orange1.1g015822m.g, orange1.1g015827m.g, orange1.1g015862m.g, orange1.1g015882m.g, orange1.1g015891m.g, orange1.1g015926m.g, orange1.1g015985m.g, orange1.1g016003m.g, orange1.1g016062m.g, orange1.1g016069m.g, orange1.1g016070m.g, orange1.1g016078m.g, orange1.1g016106m.g, orange1.1g016108m.g, orange1.1g016134m.g, orange1.1g016149m.g, orange1.1g016334m.g, orange1.1g016365m.g,
orange1.1g016377m.g, orange1.1g016458m.g, orange1.1g016521m.g, orange1.1g016536m.g, orange1.1g016574m.g, orange1.1g016591m.g, orange1.1g016631m.g, orange1.1g016676m.g, orange1.1g016687m.g, orange1.1g016688m.g, orange1.1g016716m.g, orange1.1g016729m.g, orange1.1g016781m.g, orange1.1g016817m.g, orange1.1g016893m.g, orange1.1g016948m.g, orange1.1g016967m.g, orange1.1g016976m.g, orange1.1g016978m.g, orange1.1g017023m.g, orange1.1g017102m.g, orange1.1g017143m.g, orange1.1g017153m.g, orange1.1g017171m.g, orange1.1g017211m.g,
orange1.1g017274m.g, orange1.1g017277m.g, orange1.1g017371m.g, orange1.1g017385m.g, orange1.1g017448m.g, orange1.1g017608m.g, orange1.1g017629m.g, orange1.1g017636m.g, orange1.1g017664m.g, orange1.1g017810m.g, orange1.1g017822m.g, orange1.1g017913m.g, orange1.1g018020m.g, orange1.1g018021m.g, orange1.1g018028m.g, orange1.1g018069m.g, orange1.1g018071m.g, orange1.1g018218m.g, orange1.1g018233m.g, orange1.1g018297m.g, orange1.1g018299m.g, orange1.1g018306m.g, orange1.1g018353m.g, orange1.1g018414m.g, orange1.1g018422m.g,
orange1.1g018489m.g, orange1.1g018496m.g, orange1.1g018508m.g, orange1.1g018539m.g, orange1.1g018565m.g, orange1.1g018586m.g, orange1.1g018587m.g, orange1.1g018602m.g, orange1.1g018623m.g, orange1.1g018628m.g, orange1.1g018669m.g, orange1.1g018689m.g, orange1.1g018691m.g, orange1.1g018747m.g, orange1.1g018768m.g, orange1.1g018770m.g, orange1.1g018821m.g, orange1.1g018839m.g, orange1.1g018851m.g, orange1.1g018903m.g, orange1.1g018906m.g, orange1.1g018970m.g, orange1.1g019011m.g, orange1.1g019063m.g, orange1.1g019165m.g,
orange1.1g019335m.g, orange1.1g019413m.g, orange1.1g019533m.g, orange1.1g019546m.g, orange1.1g019606m.g, orange1.1g019677m.g, orange1.1g019699m.g, orange1.1g019716m.g, orange1.1g019720m.g, orange1.1g019761m.g, orange1.1g019763m.g, orange1.1g019829m.g, orange1.1g019839m.g, orange1.1g019841m.g, orange1.1g019889m.g, orange1.1g019907m.g, orange1.1g020097m.g, orange1.1g020137m.g, orange1.1g020160m.g, orange1.1g020171m.g, orange1.1g020220m.g, orange1.1g020268m.g, orange1.1g020273m.g, orange1.1g020275m.g, orange1.1g020295m.g,
orange1.1g020491m.g, orange1.1g020536m.g, orange1.1g020553m.g, orange1.1g020632m.g, orange1.1g020690m.g, orange1.1g020796m.g, orange1.1g020832m.g, orange1.1g020880m.g, orange1.1g020901m.g, orange1.1g020918m.g, orange1.1g020949m.g, orange1.1g020973m.g, orange1.1g020995m.g, orange1.1g021008m.g, orange1.1g021051m.g, orange1.1g021061m.g, orange1.1g021113m.g, orange1.1g021121m.g, orange1.1g021156m.g, orange1.1g021241m.g, orange1.1g021320m.g, orange1.1g021333m.g, orange1.1g021381m.g, orange1.1g021425m.g, orange1.1g021527m.g,
orange1.1g021574m.g, orange1.1g021583m.g, orange1.1g021610m.g, orange1.1g021667m.g, orange1.1g021691m.g, orange1.1g021704m.g, orange1.1g021710m.g, orange1.1g021714m.g, orange1.1g021805m.g, orange1.1g021881m.g, orange1.1g021889m.g, orange1.1g021957m.g, orange1.1g022029m.g, orange1.1g022055m.g, orange1.1g022067m.g, orange1.1g022095m.g, orange1.1g022161m.g, orange1.1g022187m.g, orange1.1g022238m.g, orange1.1g022361m.g, orange1.1g022369m.g, orange1.1g022374m.g, orange1.1g022420m.g, orange1.1g022529m.g, orange1.1g022534m.g,
orange1.1g022562m.g, orange1.1g022600m.g, orange1.1g022611m.g, orange1.1g022661m.g, orange1.1g022696m.g, orange1.1g022710m.g, orange1.1g022829m.g, orange1.1g022951m.g, orange1.1g022953m.g, orange1.1g022963m.g, orange1.1g023027m.g, orange1.1g023032m.g, orange1.1g023071m.g, orange1.1g023091m.g, orange1.1g023143m.g, orange1.1g023204m.g, orange1.1g023298m.g, orange1.1g023322m.g, orange1.1g023360m.g, orange1.1g023393m.g, orange1.1g023433m.g, orange1.1g023461m.g, orange1.1g023462m.g, orange1.1g023487m.g, orange1.1g023572m.g,
orange1.1g023598m.g, orange1.1g023653m.g, orange1.1g023708m.g, orange1.1g023727m.g, orange1.1g023803m.g, orange1.1g023823m.g, orange1.1g023902m.g, orange1.1g023910m.g, orange1.1g023978m.g, orange1.1g024003m.g, orange1.1g024064m.g, orange1.1g024089m.g, orange1.1g024198m.g, orange1.1g024226m.g, orange1.1g024230m.g, orange1.1g024329m.g, orange1.1g024422m.g, orange1.1g024428m.g, orange1.1g024432m.g, orange1.1g024445m.g, orange1.1g024563m.g, orange1.1g024592m.g, orange1.1g024656m.g, orange1.1g024893m.g, orange1.1g024910m.g,
orange1.1g024948m.g, orange1.1g025003m.g, orange1.1g025049m.g, orange1.1g025166m.g, orange1.1g025311m.g, orange1.1g025319m.g, orange1.1g025327m.g, orange1.1g025356m.g, orange1.1g025363m.g, orange1.1g025395m.g, orange1.1g025401m.g, orange1.1g025615m.g, orange1.1g025626m.g, orange1.1g025714m.g, orange1.1g025814m.g, orange1.1g025826m.g, orange1.1g025843m.g, orange1.1g025987m.g, orange1.1g026049m.g, orange1.1g026111m.g, orange1.1g026173m.g, orange1.1g026189m.g, orange1.1g026203m.g, orange1.1g026219m.g, orange1.1g026272m.g,
orange1.1g026335m.g, orange1.1g026337m.g, orange1.1g026351m.g, orange1.1g026393m.g, orange1.1g026435m.g, orange1.1g026455m.g, orange1.1g026478m.g, orange1.1g026507m.g, orange1.1g026529m.g, orange1.1g026541m.g, orange1.1g026599m.g, orange1.1g026645m.g, orange1.1g026687m.g, orange1.1g026696m.g, orange1.1g026721m.g, orange1.1g026809m.g, orange1.1g026837m.g, orange1.1g026912m.g, orange1.1g026963m.g, orange1.1g026973m.g, orange1.1g027044m.g, orange1.1g027087m.g, orange1.1g027121m.g, orange1.1g027224m.g, orange1.1g027259m.g,
orange1.1g027312m.g, orange1.1g027324m.g, orange1.1g027328m.g, orange1.1g027342m.g, orange1.1g027358m.g, orange1.1g027442m.g, orange1.1g027463m.g, orange1.1g027501m.g, orange1.1g027535m.g, orange1.1g027552m.g, orange1.1g027598m.g, orange1.1g027616m.g, orange1.1g027634m.g, orange1.1g027653m.g, orange1.1g027726m.g, orange1.1g027733m.g, orange1.1g027742m.g, orange1.1g027842m.g, orange1.1g027937m.g, orange1.1g027945m.g, orange1.1g028069m.g, orange1.1g028071m.g, orange1.1g028106m.g, orange1.1g028126m.g, orange1.1g028145m.g,
orange1.1g028276m.g, orange1.1g028327m.g, orange1.1g028364m.g, orange1.1g028370m.g, orange1.1g028405m.g, orange1.1g028463m.g, orange1.1g028624m.g, orange1.1g028718m.g, orange1.1g028781m.g, orange1.1g028922m.g, orange1.1g028931m.g, orange1.1g029016m.g, orange1.1g029059m.g, orange1.1g029074m.g, orange1.1g029076m.g, orange1.1g029091m.g, orange1.1g029093m.g, orange1.1g029129m.g, orange1.1g029174m.g, orange1.1g029191m.g, orange1.1g029220m.g, orange1.1g029264m.g, orange1.1g029293m.g, orange1.1g029304m.g, orange1.1g029313m.g,
orange1.1g029367m.g, orange1.1g029444m.g, orange1.1g029511m.g, orange1.1g029549m.g, orange1.1g029574m.g, orange1.1g029641m.g, orange1.1g029644m.g, orange1.1g029683m.g, orange1.1g029795m.g, orange1.1g029802m.g, orange1.1g029824m.g, orange1.1g029843m.g, orange1.1g029962m.g, orange1.1g029981m.g, orange1.1g030077m.g, orange1.1g030189m.g, orange1.1g030422m.g, orange1.1g030453m.g, orange1.1g030475m.g, orange1.1g030750m.g, orange1.1g030824m.g, orange1.1g030919m.g, orange1.1g031029m.g, orange1.1g031040m.g, orange1.1g031105m.g,
orange1.1g031181m.g, orange1.1g031225m.g, orange1.1g031228m.g, orange1.1g031262m.g, orange1.1g031307m.g, orange1.1g031343m.g, orange1.1g031389m.g, orange1.1g031407m.g, orange1.1g031441m.g, orange1.1g031575m.g, orange1.1g031588m.g, orange1.1g031651m.g, orange1.1g031668m.g, orange1.1g031693m.g, orange1.1g031701m.g, orange1.1g031977m.g, orange1.1g031987m.g, orange1.1g032017m.g, orange1.1g032039m.g, orange1.1g032071m.g, orange1.1g032103m.g, orange1.1g032125m.g, orange1.1g032147m.g, orange1.1g032181m.g, orange1.1g032189m.g,
orange1.1g032280m.g, orange1.1g032326m.g, orange1.1g032442m.g, orange1.1g032443m.g, orange1.1g032541m.g, orange1.1g032633m.g, orange1.1g032694m.g, orange1.1g032702m.g, orange1.1g032720m.g, orange1.1g032721m.g, orange1.1g032811m.g, orange1.1g032826m.g, orange1.1g032828m.g, orange1.1g032847m.g, orange1.1g032851m.g, orange1.1g032866m.g, orange1.1g032881m.g, orange1.1g033018m.g, orange1.1g033056m.g, orange1.1g033117m.g, orange1.1g033119m.g, orange1.1g033155m.g, orange1.1g033189m.g, orange1.1g033262m.g, orange1.1g033318m.g
